Protoheme biosynthesis in Paramagnetospirillum caucaseum

Class: Porphyrin-containing compound metabolism. Proteins placed by automatic annotation (unreviewed entries).

Sub-pathway: protoheme from protoporphyrin-IX
Step 1 of 1: protoporphyrin ferrochelatase (EC 4.98.1.1); coproporphyrin ferrochelatase (EC 4.99.1.9). Genes: hemH (H261_08093, M2ZSU9)
  heme b + 2 H(+) = protoporphyrin IX + Fe(2+) [RHEA:22584]
  Fe-coproporphyrin III + 2 H(+) = coproporphyrin III + Fe(2+) [RHEA:49572]
